Organism: Lactuca sativa
Source: MapMan bin assignment (PLAZA 5.0)

Genes assigned to this bin (1):
- Lsat_1_v5_gn_6_13640

MapMan bin: RNA processing > organelle machinery > pre-mRNA splicing > plastidial RNA splicing > group-II intron splicing > splicing factor (THA8)
Identifier: 16.11.4.1.1.7
Parent bin: RNA processing > organelle machinery > pre-mRNA splicing > plastidial RNA splicing > group-II intron splicing
